Gut microbiome atlas model msp_1870: Glycerophospholipid metabolism
Organism: unclassified Odoribacteraceae (metagenomic species pangenome msp_1870)
3 reactions.
The model file names no subsystems; reactions are grouped by the subsystem or pathway that their identifiers have in BiGG, VMH, KEGG or MetaCyc, so a group may be only a fragment of its pathway.

1. cardiolipin synthase (rxn07267), EC 2.7.8.-
   2 Phosphatidylglycerol <=> Glycerol + Cardiolipin  (cytosol)

2. sn-Glycerol-3-phosphate:NAD+ 2-oxidoreductase (rxn00611), EC 1.1.1.8, 1.1.1.94, 1.1.1.261
   NADH + H+ + Glycerone-phosphate => NAD + Glycerol-3-phosphate  (cytosol)

3. sn-Glycerol-3-phosphate:(acceptor) 2-oxidoreductase (rxn00616), EC 1.1.99.5
   FAD + Glycerol-3-phosphate <=> Glycerone-phosphate + FADH2  (cytosol)